One subsystem of EMBL GEMs Anaerococcus pacaensis 9403502, a genome-scale metabolic model of Anaerococcus pacaensis 9403502: 7 reactions and 8 genes.
The model file names no subsystems; reactions are grouped by the subsystem or pathway that their identifiers have in BiGG, VMH, KEGG or MetaCyc, so a group may be only a fragment of its pathway.

reaction | equation | compartment | EC | gene rule | PMID
Quinon:iron(III) oxidoreductase | 2 Fe3+ [extracellular space] + Ubiquinol [cytosol] => 2 Fe2+ [extracellular space] + 2 H+ [extracellular space] + Ubiquinone [cytosol] | several | - | - | -
NADH dehydrogenase | 3 H+ [cytosol] + Nicotinamide adenine dinucleotide - reduced [cytosol] + Ubiquinone [cytosol] => Nicotinamide adenine dinucleotide [cytosol] + 2 H+ [extracellular space] + Ubiquinol [cytosol] | several | - | WP_019191792.1 or WP_019191793.1 | -
Ferredoxin NADH linked hydrogenase | 3 H+ + Nicotinamide adenine dinucleotide - reduced + Ferredoxin (reduced form 4:2) => 2 H2 + Nicotinamide adenine dinucleotide + Ferredoxin (oxidized form 4:2) | cytosol | - | WP_019191792.1 and WP_019191793.1 and WP_040237248.1 | -
Ferredoxin NADPH linked hydrogenase | 2 H2 + Nicotinamide adenine dinucleotide phosphate + Ferredoxin (oxidized form 4:2) <=> 3 H+ + Nicotinamide adenine dinucleotide phosphate - reduced + Ferredoxin (reduced form 4:2) | cytosol | - | WP_019191792.1 and WP_019191793.1 and WP_040237248.1 | -
NAD:FAD oxidoreductase | Flavin adenine dinucleotide reduced + 2 Nicotinamide adenine dinucleotide + Ferredoxin (reduced form 4:2) <=> Flavin adenine dinucleotide oxidized + 2 Nicotinamide adenine dinucleotide - reduced + Ferredoxin (oxidized form 4:2) | cytosol | - | WP_019192558.1 and WP_019192559.1 | -
Rubredoxin oxidoreductase | Nicotinamide adenine dinucleotide - reduced + 2 Rubredoxin oxidized => H+ + Nicotinamide adenine dinucleotide + 2 Rubredoxin reduced | cytosol | - | WP_019190929.1 and WP_019192147.1 | -
Rubredoxin oxygen reductase | 4 H+ + O2 + 4 Rubredoxin reduced => 2 H2O + 4 Rubredoxin oxidized | cytosol | - | WP_019190929.1 and WP_040237529.1 | -

Subsystem: Energy Metabolism